Organism: Halarchaeum nitratireducens. Proteins placed by automatic annotation (unreviewed entries).

Other members. Genes: GCM10009021_26750 (A0A830GFJ3)

Pathway: protein glycosylation (protein modification) in Halarchaeum nitratireducens.
